Organism: Laodelphax striatellus. Proteins placed by automatic annotation (unreviewed entries).

Other members. Genes: LSTR_LSTR011956 (A0A482WYY5)

Pathway: GMP biosynthesis (purine metabolism) in Laodelphax striatellus.
